Glycerol degradation via glycerol kinase pathway in Suillus luteus UH-Slu-Lm8-n1

Class: Polyol metabolism. Proteins placed by automatic annotation (unreviewed entries).

Other members. Genes: CY34DRAFT_606212 (A0A0D0A3Q4)
